# Glycine, serine and threonine metabolism - Baekduia sp. Peel2402
KEGG pathway baek00260
Organism: Baekduia sp. Peel2402
Derived from the reference map by orthology, which does not show that the pathway is active here.
Only part of this genome's gene assignments is listed here.
Class: Metabolism > Amino acid metabolism

[Glycine cleavage system (module M00621, partly present)]
Step 1: Glycine + Lipoylprotein => [Protein]-S8-aminomethyldihydrolipoyllysine + CO2. Reaction R03425.
Step 2: [Protein]-S8-aminomethyldihydrolipoyllysine + Tetrahydrofolate <=> Dihydrolipoylprotein + 5,10-Methylenetetrahydrofolate + Ammonia (R04125, EC 2.1.2.10). Catalysed by glycine cleavage system T protein (aminomethyltransferase): gcvT (ACT01A_04825).
Step 3: Dihydrolipoylprotein => Lipoylprotein. Dihydrolipoylprotein + NAD+ <=> Lipoylprotein + NADH + H+ (R03815, EC 1.8.1.4). Catalysed by dihydrolipoyl dehydrogenase: lpdA (ACT01A_11415), lpdA (ACT01A_14310).
Step 4: From the substrate of step 2: Glycine + Tetrahydrofolate => Ammonia + 5,10-Methylenetetrahydrofolate. Glycine + Tetrahydrofolate + NAD+ <=> 5,10-Methylenetetrahydrofolate + Ammonia + CO2 + NADH + H+ (R01221, EC 1.4.1.27). Catalysed by dihydrolipoyl dehydrogenase: lpdA; glycine cleavage system T protein (aminomethyltransferase): gcvT.

[Further reactions]
* L-Serine => Pyruvate. L-Serine <=> Pyruvate + Ammonia (R00220, EC 4.3.1.19). Catalysed by threonine dehydratase: ilvA (ACT01A_06845).
* L-Threonine => 2-Oxobutanoate. L-Threonine <=> 2-Oxobutanoate + Ammonia (R00996, EC 4.3.1.19). Catalysed by threonine dehydratase: ilvA.
